TRNA-queuosine biosynthesis in Gelidibacter gilvus

Class: tRNA modification. Proteins placed by automatic annotation (unreviewed entries).

Member: tRNA-guanosine(34) preQ1 transglycosylase (EC 2.4.2.29). Genes: tgt (ESZ48_18485, A0A4Q0XBG4)
  7-aminomethyl-7-carbaguanine + guanosine(34) in tRNA = 7-aminomethyl-7-carbaguanosine(34) in tRNA + guanine [RHEA:24104]
Member: S-adenosylmethionine:tRNA ribosyltransferase-isomerase (EC 2.4.99.17). Genes: queA (ESZ48_17100, A0A4Q0XBQ9)
  7-aminomethyl-7-carbaguanosine(34) in tRNA + S-adenosyl-L-methionine = epoxyqueuosine(34) in tRNA + adenine + L-methionine + 2 H(+) [RHEA:32155]
Member: epoxyqueuosine reductase (EC 1.17.99.6). Genes: queG (ESZ48_03615, A0A4Q0XLJ0)
  epoxyqueuosine(34) in tRNA + AH2 = queuosine(34) in tRNA + A + H2O [RHEA:32159]
